Pathway: beta-Lactam resistance - Zunongwangia profunda
KEGG pathway zpr01501
Organism: Zunongwangia profunda (Prokaryotes > Bacteria > Bacteroidota > Zunongwangia)
The steps and any description are KEGG's general ones. This genome's genes are matched to them by orthology.
Class: Human Diseases > Drug resistance: antimicrobial

Interactions and regulation (reference wiring, genes placed by orthology):
* ZPR_2737 [nagZ]/ZPR_4696 [nagZ] indirectly inhibits ZPR_2079 [blaI] group (ZPR_2079 [blaI], ZPR_4306 [blaI], ZPR_2370 [blaI], ZPR_3158 [blaI]).
* ZPR_0717 [oxa] inhibits beta-Lactam antibiotics.
* beta-Lactam antibiotics inhibits ZPR_2556 [mrcA]/ZPR_0092 [mrcA], ZPR_0658 [mrdA], ZPR_3813 [ftsI] and the complex of ZPR_1958 [acrA] group (ZPR_1958 [acrA], ZPR_4346 [acrA], ZPR_0293 [acrA], ZPR_1588 [acrA], ZPR_2517 [acrA], ZPR_4106 [acrA]) + ZPR_0607 [tolC] group (ZPR_0607 [tolC], ZPR_4645 [tolC], ZPR_1802 [tolC], ZPR_4108 [tolC], ZPR_4141 [tolC], ZPR_3568 [tolC], ZPR_1586 [tolC], ZPR_2518 [tolC], ZPR_0291 [oprM], ZPR_4344 [oprM], ZPR_1960 [oprM]).
* beta-Lactam antibiotics activates ZPR_3160 [blaR1]/ZPR_4305 [blaR1].
* ZPR_3160 [blaR1]/ZPR_4305 [blaR1] inhibits ZPR_2079 [blaI] group.

Genes:
* ZPR_2737: family 3 glycosyl hydrolase/beta-lactamase fusion protein [K01207; EC 3.2.1.52]
* ZPR_4696: beta-N-acetylglucosaminidase [K01207; EC 3.2.1.52]
* ZPR_3160: BlaR1 peptidase M56 family protein [K02172]
* ZPR_4305: blaR1 peptidase M56 [K02172]
* ZPR_2079: putative antibiotic resistance-related regulatory protein [K02171]
* ZPR_4306: BlaI-like antibiotic resistance-related regulatory protein [K02171]
* ZPR_2370: putative antibiotic resistance-related regulatory protein [K02171]
* ZPR_3158: BlaI-like antibiotic resistance-related regulatory protein [K02171]
* ZPR_1958: efflux transporter, RND family, MFP subunit [K03585]
* ZPR_4346: multidrug resistance protein, AcrA/AcrE family protein [K03585]
* ZPR_0293: HlyD family secretion protein [K03585]
* ZPR_1588: putative multidrug resistance protein (substrate binding lipoprotein) [K03585]
* ZPR_2517: RND family efflux transporter MFP subunit [K03585]
* ZPR_4106: putative multidrug resistance protein (substrate binding lipoprotein) [K03585]
* ZPR_0291: OprM-like outer membrane efflux protein [K18139]
* ZPR_4344: multidrug resistance protein, FusA/NodT family protein [K18139]
* ZPR_1960: outer membrane efflux family protein [K18139]
* ZPR_0607: HlyD family secretion protein [K12340]
* ZPR_4645: outer membrane efflux protein [K12340]
* ZPR_1802: putative outer membrane protein [K12340]
* ZPR_4108: outer membrane protein, putative [K12340]
* ZPR_4141: outer membrane efflux protein [K12340]
* ZPR_3568: outer membrane efflux protein precursor [K12340]
* ZPR_1586: outer membrane protein, putative [K12340]
* ZPR_2518: outer membrane efflux protein [K12340]
* ZPR_2556: bifunctional transglycosylase/transpeptidase penicillin-binding protein [K05366; EC 2.4.99.28, 3.4.16.4]
* ZPR_0092: bifunctional transglycosylase/transpeptidase penicillin-binding protein [K05366; EC 2.4.99.28, 3.4.16.4]
* ZPR_0658: penicillin-binding protein [K05515; EC 3.4.16.4]
* ZPR_3813: FtsI-like transpeptidase/penicillin-binding protein [K03587; EC 3.4.16.4]
* ZPR_0717: beta-lactamase OXA-20 [K17838; EC 3.5.2.6]
